CDP-diacylglycerol biosynthesis in Desulfocicer vacuolatum DSM 3385

Class: Phospholipid metabolism. Proteins placed by automatic annotation (unreviewed entries).

Sub-pathway: CDP-diacylglycerol from sn-glycerol 3-phosphate
Step 1 of 3: glycerol-3-phosphate 1-O-acyltransferase (EC 2.3.1.15). Genes: SAMN02746065_12346 (A0A1W2E3K3)
  sn-glycerol 3-phosphate + an acyl-CoA = a 1-acyl-sn-glycero-3-phosphate + CoA [RHEA:15325]
Step 3 of 3: phosphatidate cytidylyltransferase (EC 2.7.7.41). Genes: SAMN02746065_109122 (A0A1W2BUM3)
  a 1,2-diacyl-sn-glycero-3-phosphate + CTP + H(+) = a CDP-1,2-diacyl-sn-glycerol + diphosphate [RHEA:16229]
